Photosynthesis > photophosphorylation > photosystem II > PS-II complex > oxygen-evolving center (OEC) extrinsic components
Chara braunii, MapMan bin assignment (PLAZA 5.0)

Identifier: 1.1.1.2.2
Parent bin: Photosynthesis > photophosphorylation > photosystem II > PS-II complex
Child terms with annotated genes: Photosynthesis > photophosphorylation > photosystem II > PS-II complex > oxygen-evolving center (OEC) extrinsic components > component OEC33/PsbO (1); Photosynthesis > photophosphorylation > photosystem II > PS-II complex > oxygen-evolving center (OEC) extrinsic components > component OEC23/PsbP (1); Photosynthesis > photophosphorylation > photosystem II > PS-II complex > oxygen-evolving center (OEC) extrinsic components > component OEC16/PsbQ (1)

Photosynthesis > photophosphorylation > photosystem II > PS-II complex > oxygen-evolving center (OEC) extrinsic components > component OEC33/PsbO (1):
CBR_g19770

Photosynthesis > photophosphorylation > photosystem II > PS-II complex > oxygen-evolving center (OEC) extrinsic components > component OEC23/PsbP (1):
CBR_g259

Photosynthesis > photophosphorylation > photosystem II > PS-II complex > oxygen-evolving center (OEC) extrinsic components > component OEC16/PsbQ (1):
CBR_g33939
